Organism: Rattus norvegicus (translated from human by orthology)
Evidence: text mining, prediction, high-throughput screens or automatic expansion of pathway diagrams; not curated as such by hand

Text-mined or predicted regulation:
- Creb1 (Cyclic AMP-responsive element-binding protein 1) induces transcription of [this gene product] [GEREDB; PMID 16330553]
- Pax3 induces transcription of [this gene product] [ExTRI; PMID 11549713]
- Tlx2 induces transcription of [this gene product] [ExTRI; PMID 17505528]
- Transcription factors without a cited paper, each regulates transcription of [this gene product]: A6IHU9, Esr1, Fos [PAZAR, DoRothEA confidence D]; Egr1, Prdm14 [HOCOMOCO, PAZAR, DoRothEA confidence C]

Target: A6I6V7
Identifier: A6I6V7